Selenocompound metabolism - Tautonia plasticadhaerens
KEGG pathway tpla00450
Organism: Tautonia plasticadhaerens (Prokaryotes > Bacteria > Planctomycetota > Tautonia)
Projected from a reference pathway through KEGG orthologs, so not all of it need apply to this organism.
Class: Metabolism > Metabolism of other amino acids

[Reactions]
* L-Selenocysteine => L-Alanine + Hydrogen selenide. L-Selenocysteine + Reduced acceptor <=> Hydrogen selenide + L-Alanine + Acceptor (R03599, EC 4.4.1.16). Catalysed by cysteine desulfurase / selenocysteine lyase: csd_1 (ElP_11350).
* Hydrogen selenide => Selenophosphoric acid. ATP + Hydrogen selenide + H2O <=> AMP + Selenophosphoric acid + Orthophosphate (R03595, EC 2.7.9.3). Catalysed by selenide, water dikinase: selD (ElP_09190).
* L-Seryl-tRNA(Sec) + Selenophosphoric acid => L-Selenocysteinyl-tRNA(Sec). L-Seryl-tRNA(Sec) + Selenophosphoric acid <=> L-Selenocysteinyl-tRNA(Sec) + Orthophosphate (R08219, EC 2.9.1.1). Catalysed by L-seryl-tRNA(Ser) seleniumtransferase: selA (ElP_16900).
* Selenate => Adenylyl selenate. ATP + Selenate <=> Diphosphate + Adenylyl selenate (R04929, EC 2.7.7.4). Catalysed by sulfate adenylyltransferase: sat_cysC (ElP_52170).
* L-Selenocysteine => L-Selenocystathionine. O-Phosphorylhomoserine + L-Selenocysteine <=> L-Selenocystathionine + Orthophosphate (R04944, EC 2.5.1.48). Catalysed by cystathionine gamma-synthase: mccB (ElP_33300).
* Selenohomocysteine => L-Selenomethionine. Selenohomocysteine + 5-Methyltetrahydropteroyltri-L-glutamate <=> L-Selenomethionine + Tetrahydropteroyltri-L-glutamate (R09365, EC 2.1.1.13, 2.1.1.14). Catalysed by 5-methyltetrahydrofolate--homocysteine methyltransferase: metH (ElP_17840); 5-methyltetrahydropteroyltriglutamate--homocysteine methyltransferase: xecA1_1 (ElP_47580), xecA1_2 (ElP_59770).
* L-Selenomethionine => Selenomethionyl-tRNA(Met). ATP + L-Selenomethionine + tRNA(Met) <=> AMP + Diphosphate + Selenomethionyl-tRNA(Met) (R04773, EC 6.1.1.10). Catalysed by methionyl-tRNA synthetase: metG_1 (ElP_02070).
* L-Selenocysteine => L-Selenocystathionine. O-Succinyl-L-homoserine + L-Selenocysteine <=> L-Selenocystathionine + Succinate (R04946, EC 2.5.1.48). Catalysed by cystathionine gamma-synthase: mccB.
* Selenite => Hydrogen selenide. Hydrogen selenide + 3 NADP+ + 3 H2O <=> Selenite + 3 NADPH + 5 H+ (R03596, EC 1.8.1.9). Catalysed by thioredoxin reductase (NADPH): trxB_2 (ElP_61900), trxB_3 (ElP_68880).
* Methylselenic acid => Methaneselenol. 2 NADPH + 2 H+ + Methylselenic acid <=> 2 NADP+ + 2 H2O + Methaneselenol (R09372, EC 1.8.1.9). Catalysed by thioredoxin reductase (NADPH): trxB_2, trxB_3.
